Organism: Ureibacillus thermophilus. Proteins placed by automatic annotation (unreviewed entries).

Sub-pathway: sirohydrochlorin from precorrin-2
Step 1 of 1: precorrin-2 dehydrogenase (EC 1.3.1.76). Genes: DKZ56_09795 (A0A4P6UUA9)
  precorrin-2 + NAD(+) = sirohydrochlorin + NADH + 2 H(+) [RHEA:15613]

Pathway: siroheme biosynthesis (porphyrin-containing compound metabolism) in Ureibacillus thermophilus.
